Pathway: Bacterial chemotaxis - Guyparkeria halophila
KEGG pathway ghl02030
Organism: Guyparkeria halophila (Prokaryotes > Bacteria > other Gammaproteobacteria > Guyparkeria)
The steps and any description are KEGG's general ones. This genome's genes are matched to them by orthology.
Class: Cellular Processes > Cell motility

Interactions and regulation (reference wiring, genes placed by orthology):
* GM160_02710 [cheA] activates cheY, cheB and GM160_03355 [cheV] by phosphorylation.
* cheB activates and inhibits GM160_00635 [mcp] group (GM160_00635 [mcp], GM160_00775 [mcp], GM160_01675 [mcp], GM160_01995 [mcp], GM160_03230 [mcp], GM160_03715 [mcp], GM160_05125 [mcp], GM160_07130 [mcp]) and GM160_04465 [aer]/GM160_08755 [aer] by demethylation.
* GM160_04465 [aer]/GM160_08755 [aer] activates the complex of GM160_02725 [cheW]/GM160_02730 [cheW] + GM160_02710 [cheA].
* GM160_00635 [mcp] group activates the complex of GM160_02725 [cheW]/GM160_02730 [cheW] + GM160_02710 [cheA].
* cheY acts indirectly on the complex of fliN + fliM + fliG.
* The complex of fliN + fliM + fliG acts indirectly on the complex of motA/GM160_05285 [motA]/GM160_10315 [motA] + motB/GM160_05280 [motB]/GM160_10320 [motB].
* GM160_03360 [cheR] activates and inhibits GM160_00635 [mcp] group and GM160_04465 [aer]/GM160_08755 [aer] by methylation.
* GM160_02705 [cheZ] inhibits cheY by dephosphorylation.
* fliN inhibits cheY by dephosphorylation.

Genes:
* GM160_00635: HAMP domain-containing protein [K03406]
* GM160_00775: HAMP domain-containing protein [K03406]
* GM160_01675: HAMP domain-containing protein [K03406]
* GM160_01995: HAMP domain-containing protein [K03406]
* GM160_03230: HAMP domain-containing protein [K03406]
* GM160_03715: HAMP domain-containing protein [K03406]
* GM160_05125: HAMP domain-containing protein [K03406]
* GM160_07130: PAS domain S-box protein [K03406]
* GM160_04465: PAS domain-containing protein [K03776]
* GM160_08755: PAS domain-containing protein [K03776]
* GM160_02710: chemotaxis protein CheA [K03407; EC 2.7.13.3]
* GM160_02725: hypothetical protein [K03408]
* GM160_02730: chemotaxis protein CheW [K03408]
* cheY (GM160_02700): chemotaxis protein CheY [K03413]
* GM160_02705: protein phosphatase CheZ [K03414]
* cheB (GM160_02715): chemotaxis-specific protein-glutamate methyltransferase CheB [K03412; EC 3.1.1.61, 3.5.1.44]
* GM160_03355: response regulator [K03415]
* GM160_03360: methyltransferase domain-containing protein [K00575; EC 2.1.1.80]
* fliG (GM160_09280): flagellar motor switch protein FliG [K02410]
* fliM (GM160_02645): flagellar motor switch protein FliM [K02416]
* fliN (GM160_02650): flagellar motor switch protein FliN [K02417]
* GM160_05285: chemotaxis protein MotA [K02556]
* motA (GM160_06485): flagellar motor stator protein MotA [K02556]
* GM160_10315: flagellar motor protein PomA [K02556]
* GM160_05280: OmpA family protein [K02557]
* motB (GM160_06480): flagellar motor protein MotB [K02557]
* GM160_10320: OmpA family protein [K02557]
